# Phytohormone action > jasmonic acid > biosynthesis > allene oxidase cyclase (AOC)

Organism: Davidia involucrata
Source: MapMan bin assignment (PLAZA 5.0)

Genes assigned to this bin (4):
- Dinv34851
- Dinv34850
- Dinv33928
- Dinv21126

Identifier: 11.7.1.4
Parent bin: Phytohormone action > jasmonic acid > biosynthesis
